Organism: Cenchrus purpureus
Source: MapMan bin assignment (PLAZA 5.0)

Genes assigned to this bin (2):
- GWHGAORA031915
- GWHGAORA044550

MapMan bin: Protein biosynthesis > translation initiation > Pre-Initiation Complex (PIC) module > eIF1 PIC assembly factor activity > assembly factor (eIF1A)
Identifier: 17.4.1.1.2
Parent bin: Protein biosynthesis > translation initiation > Pre-Initiation Complex (PIC) module > eIF1 PIC assembly factor activity
